Pathway: Ubiquinone and other terpenoid-quinone biosynthesis - Mycolicibacterium gilvum PYR-GCK
KEGG pathway mgi00130
Organism: Mycolicibacterium gilvum PYR-GCK (Prokaryotes > Bacteria > Actinomycetota > Mycolicibacterium)
Genes are placed on KEGG's reference pathway by orthology. The organism may not use every step.
Class: Metabolism > Metabolism of cofactors and vitamins

Ubiquinone (UQ), also called coenzyme Q, and plastoquinone (PQ) are electron carriers in oxidative phosphorylation and photosynthesis, respectively. The quinoid nucleus of ubiquinone is derived from the shikimate pathway; 4-hydroxybenzoate is directly formed from chorismate in bacteria, while it can be formed from either chorismate or tyrosine in yeast. The following biosynthesis of terpenoid moiety involves reactions of prenylation, decarboxylation, and three hydroxylations alternating with three methylations. The order of these reactions are somewhat different between bacteria and yeast. Phylloquinone (vitamin K1), menaquinone (vitamin K2), and tocopherol (vitamin E) are fat-soluble vitamins. Phylloquinone is a compound present in all photosynthetic plants serving as a cofactor for photosystem I-mediated electron transport. Menaquinone is an obligatory component of the electron-transfer pathway in bacteria.

Menaquinone biosynthesis, chorismate (+ polyprenyl-PP) => menaquinol (module M00116, partly present)
1. Chorismate <=> Isochorismate (R01717, EC 5.4.4.2). Catalysed by isochorismate synthase: Mflv_4680.
2. Isochorismate => 2-Succinyl-5-enolpyruvyl-6-hydroxy-3-cyclohexene-1-carboxylate. Isochorismate + 2-Oxoglutarate <=> 2-Succinyl-5-enolpyruvyl-6-hydroxy-3-cyclohexene-1-carboxylate + CO2 (R08165, EC 2.2.1.9). Catalysed by 2-succinyl-5-enolpyruvyl-6-hydroxy-3-cyclohexene-1-carboxylate synthase: Mflv_5263.
3. 2-Succinyl-5-enolpyruvyl-6-hydroxy-3-cyclohexene-1-carboxylate => (1R,6R)-6-Hydroxy-2-succinylcyclohexa-2,4-diene-1-carboxylate. Reaction R08166. No gene is listed for this step.
4. (1R,6R)-6-Hydroxy-2-succinylcyclohexa-2,4-diene-1-carboxylate => 2-Succinylbenzoate. 2-Succinylbenzoate + H2O <=> (1R,6R)-6-Hydroxy-2-succinylcyclohexa-2,4-diene-1-carboxylate (R04031, EC 4.2.1.113). Catalysed by o-succinylbenzoate synthase: Mflv_3261, Mflv_5268.
5. 2-Succinylbenzoate => 2-Succinylbenzoyl-CoA. ATP + 2-Succinylbenzoate + CoA <=> AMP + Diphosphate + 2-Succinylbenzoyl-CoA (R04030, EC 6.2.1.26). Catalysed by o-succinylbenzoate---CoA ligase: Mflv_0033.
6. 2-Succinylbenzoyl-CoA <=> 1,4-Dihydroxy-2-naphthoyl-CoA. 2-Succinylbenzoyl-CoA <=> 1,4-Dihydroxy-2-naphthoyl-CoA + H2O (R07263, EC 4.1.3.36). Catalysed by naphthoate synthase: Mflv_0025.
7. 1,4-Dihydroxy-2-naphthoyl-CoA => 1,4-Dihydroxy-2-naphthoate. 1,4-Dihydroxy-2-naphthoyl-CoA + H2O <=> 1,4-Dihydroxy-2-naphthoate + CoA (R07262, EC 3.1.2.28). Catalysed by 1,4-dihydroxy-2-naphthoyl-CoA hydrolase: Mflv_3355.
8. 1,4-Dihydroxy-2-naphthoate + all-trans-Polyprenyl diphosphate => Demethylmenaquinol. all-trans-Polyprenyl diphosphate + 1,4-Dihydroxy-2-naphthoate <=> Demethylmenaquinol + Diphosphate + CO2 (R10757, EC 2.5.1.74). Catalysed by 1,4-dihydroxy-2-naphthoate polyprenyltransferase: Mflv_0038.
9. Demethylmenaquinol => Menaquinol. Demethylmenaquinol + S-Adenosyl-L-methionine <=> Menaquinol + S-Adenosyl-L-homocysteine (R09736, EC 2.1.1.163). Catalysed by demethylmenaquinone methyltransferase / 2-methoxy-6-polyprenyl-1,4-benzoquinol methylase: Mflv_5258.

Further reactions
2,3-Dimethyl-5-phytylquinol <=> gamma-Tocopherol (R07502, EC 5.5.1.24). Catalysed by tocopherol cyclase: Mflv_4428.
2-Methyl-6-phytylquinol <=> delta-Tocopherol (R07503, EC 5.5.1.24). Catalysed by tocopherol cyclase: Mflv_4428.
6-Geranylgeranyl-2,3-dimethylbenzene-1,4-diol => gamma-Tocotrienol. gamma-Tocotrienol <=> 6-Geranylgeranyl-2,3-dimethylbenzene-1,4-diol (R10624, EC 5.5.1.24). Catalysed by tocopherol cyclase: Mflv_4428.
6-Geranylgeranyl-2-methylbenzene-1,4-diol => delta-Tocotrienol. delta-Tocotrienol <=> 6-Geranylgeranyl-2-methylbenzene-1,4-diol (R10623, EC 5.5.1.24). Catalysed by tocopherol cyclase: Mflv_4428.
2-Methoxy-6-all-trans-polyprenyl-1,4-benzoquinol => 5-Methoxy-2-methyl-3-(all-trans-polyprenyl)benzene-1,4-diol. S-Adenosyl-L-methionine + 2-Methoxy-6-all-trans-polyprenyl-1,4-benzoquinol <=> S-Adenosyl-L-homocysteine + 5-Methoxy-2-methyl-3-(all-trans-polyprenyl)benzene-1,4-diol (R09737, EC 2.1.1.201). Catalysed by demethylmenaquinone methyltransferase / 2-methoxy-6-polyprenyl-1,4-benzoquinol methylase: Mflv_5258.
2-Polyprenyl-6-methoxy-1,4-benzoquinone + S-Adenosyl-L-methionine <=> 2-Polyprenyl-3-methyl-6-methoxy-1,4-benzoquinone + S-Adenosyl-L-homocysteine (R08774). Catalysed by demethylmenaquinone methyltransferase / 2-methoxy-6-polyprenyl-1,4-benzoquinol methylase: Mflv_5258.
